L-leucine biosynthesis in Nostoc flagelliforme CCNUN1

Class: Amino-acid biosynthesis. Proteins placed by automatic annotation (unreviewed entries).

Sub-pathway: L-leucine from 3-methyl-2-oxobutanoate
Step 1 of 4: 2-isopropylmalate synthase (EC 2.3.3.13). Genes: leuA (COO91_02258, A0A2K8SLI4), leuA (COO91_04229, A0A2K8SS01)
  3-methyl-2-oxobutanoate + acetyl-CoA + H2O = (2S)-2-isopropylmalate + CoA + H(+) [RHEA:21524]
Step 2 of 4: 3-isopropylmalate dehydratase (EC 4.2.1.33). Genes: leuC (COO91_02954, A0A2K8SNJ8), COO91_02953 (A0A2K8SNM2)
  (2R,3S)-3-isopropylmalate = (2S)-2-isopropylmalate [RHEA:32287]
Step 3 of 4: 3-isopropylmalate dehydrogenase (EC 1.1.1.85). Genes: leuB (COO91_04713, A0A2K8STK0)
  (2R,3S)-3-isopropylmalate + NAD(+) = 4-methyl-2-oxopentanoate + CO2 + NADH [RHEA:32271]
